Pathway: Pyrimidine metabolism - Bombilactobacillus folatiphilus
KEGG pathway bfp00240
Organism: Bombilactobacillus folatiphilus (Prokaryotes > Bacteria > Bacilli > Bombilactobacillus)
Projected from a reference pathway through KEGG orthologs, so not all of it need apply to this organism.
Class: Metabolism > Nucleotide metabolism

Pyrimidine deoxyribonucleotide biosynthesis, UDP => dTTP (module M00938, partly present):
1. UDP => dUDP. dUDP + Thioredoxin disulfide + H2O <=> Thioredoxin + UDP (R02018, EC 1.17.4.1). Catalysed by ribonucleoside-diphosphate reductase alpha chain: nrdE (MOO45_00615); ribonucleoside-diphosphate reductase beta chain: nrdF (MOO45_00610).
2. dUDP <=> dUTP. Reaction R02331. No gene is listed for this step.
3. dUTP => dUMP. dUTP + H2O <=> dUMP + Diphosphate (R02100, EC 3.6.1.23). Catalysed by dUTP diphosphatase: MOO45_01555.
4. dUMP => dTMP. dUMP + 5,10-Methylenetetrahydrofolate <=> Dihydrofolate + dTMP (R02101, EC 2.1.1.45). Catalysed by thymidylate synthase: MOO45_03830.
5. dTMP => dTDP. ATP + dTMP <=> ADP + dTDP (R02094, EC 2.7.4.9). Catalysed by dTMP kinase: tmk (MOO45_01680).
6. dTDP <=> dTTP. Reaction R02093. No gene is listed for this step.

Pyrimidine ribonucleotide biosynthesis, UMP => UDP/UTP,CDP/CTP (module M00052, partly present):
1. UMP <=> UDP. ATP + UMP <=> ADP + UDP (R00158, EC 2.7.4.22). Catalysed by uridylate kinase: pyrH (MOO45_05060).
2. UDP <=> UTP. Reaction R00156. No gene is listed for this step.
3. UTP => CTP. ATP + UTP + Ammonia <=> ADP + Orthophosphate + CTP (R00571, EC 6.3.4.2). Catalysed by CTP synthase: MOO45_01065. Alternatively: ATP + UTP + L-Glutamine + H2O <=> ADP + Orthophosphate + CTP + L-Glutamate (R00573, EC 6.3.4.2). Catalysed by CTP synthase: MOO45_01065.
4. CTP <=> CDP. Reaction R00570. No gene is listed for this step.

Further reactions:
L-Glutamine => Carbamoyl phosphate. 2 ATP + L-Glutamine + HCO3- + H2O <=> 2 ADP + Orthophosphate + L-Glutamate + Carbamoyl phosphate (R00575, EC 6.3.5.5). Catalysed by carbamoyl-phosphate synthase small subunit: MOO45_04390.
Orotate + 5-Phospho-alpha-D-ribose 1-diphosphate <=> Orotidine 5'-phosphate. Orotidine 5'-phosphate + Diphosphate <=> Orotate + 5-Phospho-alpha-D-ribose 1-diphosphate (R01870, EC 2.4.2.10). Catalysed by orotate phosphoribosyltransferase: pyrE (MOO45_06185).
Orotidine 5'-phosphate => UMP. Orotidine 5'-phosphate <=> UMP + CO2 (R00965, EC 4.1.1.23). Catalysed by orotidine-5'-phosphate decarboxylase: pyrF (MOO45_06190).
Uracil => UMP. UMP + Diphosphate <=> Uracil + 5-Phospho-alpha-D-ribose 1-diphosphate (R00966, EC 2.4.2.9). Catalysed by uracil phosphoribosyltransferase: upp (MOO45_03220); pyrimidine operon attenuation protein / uracil phosphoribosyltransferase: pyrR (MOO45_04395).
Uridine => UMP. ATP + Uridine <=> ADP + UMP (R00964, EC 2.7.1.48). Catalysed by uridine kinase: udk (MOO45_02595).
Uridine => UMP. UTP + Uridine <=> UDP + UMP (R00967). Catalysed by uridine kinase: udk.
Uridine => UMP. GTP + Uridine <=> GDP + UMP (R00968, EC 2.7.1.48). Catalysed by uridine kinase: udk.
Uridine => UMP. ITP + Uridine <=> IDP + UMP (R00970). Catalysed by uridine kinase: udk.
Uridine <=> Uracil. Uridine + Orthophosphate <=> Uracil + alpha-D-Ribose 1-phosphate (R01876, EC 2.4.2.2). Catalysed by pyrimidine-nucleoside phosphorylase: MOO45_06070.
Uridine => UMP. dGTP + Uridine <=> dGDP + UMP (R01880). Catalysed by uridine kinase: udk.
Uridine => UMP. dTTP + Uridine <=> dTDP + UMP (R02097). Catalysed by uridine kinase: udk.
Uridine => UMP. dCTP + Uridine <=> dCDP + UMP (R02327). Catalysed by uridine kinase: udk.
Uridine => UMP. dUTP + Uridine <=> dUDP + UMP (R02332). Catalysed by uridine kinase: udk.
dUMP => dUDP. ATP + dUMP <=> ADP + dUDP (R02098, EC 2.7.4.9). Catalysed by dTMP kinase: tmk.
Deoxyuridine => dUMP. ATP + Deoxyuridine <=> ADP + dUMP (R02099, EC 2.7.1.21). Catalysed by thymidine kinase: MOO45_03200.
Deoxyuridine <=> Uracil. Deoxyuridine + Orthophosphate <=> Uracil + 2-Deoxy-D-ribose 1-phosphate (R02484, EC 2.4.2.2). Catalysed by pyrimidine-nucleoside phosphorylase: MOO45_06070.
Thymidine => dTMP. ATP + Thymidine <=> ADP + dTMP (R01567, EC 2.7.1.21). Catalysed by thymidine kinase: MOO45_03200.
Thymidine <=> Thymine + 2-Deoxy-D-ribose 1-phosphate. Thymidine + Orthophosphate <=> Thymine + 2-Deoxy-D-ribose 1-phosphate (R01570, EC 2.4.2.2). Catalysed by pyrimidine-nucleoside phosphorylase: MOO45_06070.
Cytosine <=> Cytidine. Cytidine + Orthophosphate <=> Cytosine + alpha-D-Ribose 1-phosphate (R02296, EC 2.4.2.2). Catalysed by pyrimidine-nucleoside phosphorylase: MOO45_06070.
Cytidine => CMP. ATP + Cytidine <=> ADP + CMP (R00513, EC 2.7.1.48). Catalysed by uridine kinase: udk.
Cytidine => CMP. UTP + Cytidine <=> UDP + CMP (R00516). Catalysed by uridine kinase: udk.
CMP <=> CDP. ATP + CMP <=> ADP + CDP (R00512, EC 2.7.4.25). Catalysed by CMP/dCMP kinase: cmk (MOO45_03795).
CDP => dCDP. dCDP + Thioredoxin disulfide + H2O <=> Thioredoxin + CDP (R02024, EC 1.17.4.1). Catalysed by ribonucleoside-diphosphate reductase alpha chain: nrdE; ribonucleoside-diphosphate reductase beta chain: nrdF.
dCMP <=> dCDP. ATP + dCMP <=> ADP + dCDP (R01665, EC 2.7.4.25). Catalysed by CMP/dCMP kinase: cmk.
Deoxycytidine => Deoxyuridine. Deoxycytidine + H2O <=> Deoxyuridine + Ammonia (R02485, EC 3.5.4.5). Catalysed by cytidine deaminase: MOO45_04710.
Cytidine => CMP. GTP + Cytidine <=> GDP + CMP (R00517, EC 2.7.1.48). Catalysed by uridine kinase: udk.
Cytidine => CMP. dATP + Cytidine <=> dADP + CMP (R01548). Catalysed by uridine kinase: udk.
Cytidine => Uridine. Cytidine + H2O <=> Uridine + Ammonia (R01878, EC 3.5.4.5). Catalysed by cytidine deaminase: MOO45_04710.
Cytidine => CMP. dGTP + Cytidine <=> dGDP + CMP (R02091). Catalysed by uridine kinase: udk.
Cytidine => CMP. dCTP + Cytidine <=> dCDP + CMP (R02371). Catalysed by uridine kinase: udk.
Cytidine => CMP. dUTP + Cytidine <=> dUDP + CMP (R02372). Catalysed by uridine kinase: udk.
2',3'-Cyclic UMP => 3'-UMP. 2',3'-Cyclic UMP + H2O <=> 3'-UMP (R03538, EC 3.1.4.16). Catalysed by 2',3'-cyclic-nucleotide 2'-phosphodiesterase: MOO45_01810.
2',3'-Cyclic CMP => 3'-CMP. 2',3'-Cyclic CMP + H2O <=> 3'-CMP (R03929, EC 3.1.4.16). Catalysed by 2',3'-cyclic-nucleotide 2'-phosphodiesterase: MOO45_01810.

Compounds on the reference map, across all species:
UDP; DNA; RNA; CMP; CTP; L-Glutamine; UTP; Urea; beta-Alanine; UMP; Uracil; CDP; 5-Phospho-alpha-D-ribose 1-diphosphate; Carbamoyl phosphate; Thymine; Thymidine; 3-Oxopropanoate; dCMP; Orotate; Uridine; (S)-Dihydroorotate; dTDP; dTMP; dUMP; Cytosine; Malonate; 5,6-Dihydrouracil; N-Carbamoyl-L-aspartate; dCTP; dTTP; dUTP; Cytidine; Deoxyuridine; 2-Deoxy-D-ribose 1-phosphate; dCDP; Barbiturate; Deoxycytidine; 3',5'-Cyclic CMP; 3-Hydroxypropanoate; Orotidine 5'-phosphate; Pseudouridine 5'-phosphate; (R)-3-Amino-2-methylpropanoate; dUDP; 3'-UMP; Carbamate; Pseudouridine; Methylmalonate; 2',3'-Cyclic CMP; 2',3'-Cyclic UMP; 5-Methylcytosine; 3-Ureidopropionate; 5-Hydroxymethyldeoxycytidylate; 5-Methylbarbiturate; 3'-CMP; P1,P4-Bis(5'-uridyl) tetraphosphate; 2'-Deoxy-5-hydroxymethylcytidine-5'-diphosphate; 2'-Deoxy-5-hydroxymethylcytidine-5'-triphosphate; 3-Oxo-3-ureidopropanoate; (Z)-3-Ureidoacrylate peracid; (Z)-3-Peroxyaminoacrylate; Aminoacrylate; Ureidoacrylate; 3-Oxo-3-ureidoisobutyrate; (R)-5,6-Dihydrothymine; (R)-3-Ureidoisobutyrate; 3',5'-Cyclic UMP

Related pathways:
Pentose phosphate pathway; Arginine biosynthesis; Alanine, aspartate and glutamate metabolism; Valine, leucine and isoleucine degradation
